One subsystem of Gemmobacter-aquarius (paromita98/RECONSTRUCTION-OF-GENOME-SCALE-METABOLIC-MODEL), a genome-scale metabolic model of Paragemmobacter aquarius: 3 reactions.

reaction | equation | compartment | EC | gene rule | PMID
Cytidine aminohydrolase | H2O + H+ + Cytidine → NH3 + Uridine | cytosol | 3.5.4.5, 3.5.4.14 | - | -
Deoxycytidine aminohydrolase | H2O + H+ + Deoxycytidine → NH3 + Deoxyuridine | cytosol | 3.5.4.5, 3.5.4.14 | - | -
5'-deoxy-5-fluorocytidine aminohydrolase | H2O + H+ + 5'-Deoxy-5-fluorocytidine → NH3 + Doxifluridine | cytosol | 3.5.4.5, 3.5.4.14 | - | -

Subsystem: pyrimidine ribonucleosides salvage I